Mycolic acid biosynthesis in Mycobacterium avium subsp. hominissuis

Class: Lipid metabolism. Proteins placed by automatic annotation (unreviewed entries).

Member: enoyl-[acyl-carrier-protein] reductase (NADH) (EC 1.3.1.9). Genes: DFS55_10145 (A0A3B6X8H3)
  a 2,3-saturated acyl-CoA + NAD(+) = a (2E)-enoyl-CoA + NADH + H(+) [RHEA:18177]
  a 2,3-saturated acyl-[ACP] + NAD(+) = a (2E)-enoyl-[ACP] + NADH + H(+) [RHEA:10240]
Other members. Genes: DFS55_15225 (A0A2U2E7V1), DFS55_04765 (A0A3B6X4K8), DFS55_15230 (A0A3B6X953)
